Organism: Homo sapiens
Evidence: text mining, prediction, high-throughput screens or automatic expansion of pathway diagrams; not curated as such by hand

Text-mined or predicted regulation:
Transcription factors without a cited paper, each regulates transcription of [this gene product]: CTCF, EGR1, ETS1, FOS, HNF4A, MITF, SOX2, TFAP2C [PAZAR, DoRothEA confidence D]; MAX, USF1 [ENCODE-proximal]; SMAD5 [ReMap, DoRothEA confidence D]

Intercellular roles and location: intracellular

Target: CC2D1B
Identifier: Q5T0F9
Protein name: Coiled-coil and C2 domain-containing protein 1B